Organism: Streptomyces malaysiense. Proteins placed by automatic annotation (unreviewed entries).

Member: glucosamine-1-phosphate N-acetyltransferase (EC 2.3.1.157); UDP-N-acetylglucosamine diphosphorylase (EC 2.7.7.23). Genes: glmU (VT52_029285, A0A1J4PT79)
  alpha-D-glucosamine 1-phosphate + acetyl-CoA = N-acetyl-alpha-D-glucosamine 1-phosphate + CoA + H(+) [RHEA:13725]
  N-acetyl-alpha-D-glucosamine 1-phosphate + UTP + H(+) = UDP-N-acetyl-alpha-D-glucosamine + diphosphate [RHEA:13509]

Pathway: LPS lipid A biosynthesis (bacterial outer membrane biogenesis) in Streptomyces malaysiense.
